Organism: Microbispora catharanthi. Proteins placed by automatic annotation (unreviewed entries).

Other members. Genes: FH610_024870 (A0A5N6BNU2), FH610_017485 (A0A5N6BUY3)

Pathway: protein glycosylation (protein modification) in Microbispora catharanthi.
